# Arginine and proline metabolism - Bombilactobacillus thymidiniphilus
KEGG pathway bog00330
Organism: Bombilactobacillus thymidiniphilus (Prokaryotes > Bacteria > Bacilli > Bombilactobacillus)
Projected from a reference pathway through KEGG orthologs, so not all of it need apply to this organism.
Class: Metabolism > Amino acid metabolism

Reactions
* (S)-1-Pyrroline-5-carboxylate <=> L-Proline. L-Proline + NADP+ <=> (S)-1-Pyrroline-5-carboxylate + NADPH + H+ (R01251, EC 1.5.1.2). Catalysed by pyrroline-5-carboxylate reductase: MOO47_04160.
* (S)-1-Pyrroline-5-carboxylate <=> L-Proline. L-Proline + NAD+ <=> (S)-1-Pyrroline-5-carboxylate + NADH + H+ (R01248, EC 1.5.1.2). Catalysed by pyrroline-5-carboxylate reductase: MOO47_04160.
* L-1-Pyrroline-3-hydroxy-5-carboxylate => Hydroxyproline. Hydroxyproline + NAD+ <=> L-1-Pyrroline-3-hydroxy-5-carboxylate + NADH + H+ (R03291, EC 1.5.1.2). Catalysed by pyrroline-5-carboxylate reductase: MOO47_04160.
* L-1-Pyrroline-3-hydroxy-5-carboxylate => Hydroxyproline. Hydroxyproline + NADP+ <=> L-1-Pyrroline-3-hydroxy-5-carboxylate + NADPH + H+ (R03293, EC 1.5.1.2). Catalysed by pyrroline-5-carboxylate reductase: MOO47_04160.
* Peptide => L-Proline. Peptide + H2O <=> L-Proline + Peptide (R00135, EC 3.4.11.5). Catalysed by proline iminopeptidase: MOO47_02790.
